Gibberellin biosynthesis III (early C-13 hydroxylation)

Organism: Cynara cardunculus var. scolymus
Source: Plant Reactome R-CCD-1119294; GO: gibberellin biosynthetic process (GO:0009686)

Inferred computationally, by protein orthology, from the curated rice pathway; names of forms and residue numbers follow that pathway's proteins.

Part of: Hormone signaling, transport, and metabolism

Steps in order:

Step 1. GA53+O2+alpha-ketoglutarate->GA44+CO2+succinate
Inputs: GA53 + O2 + 2OG
Outputs: GA44 + CO2 + SUCCA
Compartment: cytosol
Catalyst: gibberellin 20-oxidase, gibberellin 2-beta-dioxygenase activity (EC 1.14.11.13)
Where:
  GA53 = gibberellin A53
  2OG = 2-oxoglutarate(2-)
  GA44 = gibberellin A44
  SUCCA = succinate(2-)
  gibberellin 20-oxidase = any of Homologues of gibberellin 2-beta-dioxygenase 7 (LOC_OS07G01340.1), Ccrd_010018
  Homologues of gibberellin 2-beta-dioxygenase 7 (LOC_OS07G01340.1) = any of Ccrd_000986, Ccrd_020663, Ccrd_000507, Ccrd_018674
Next: step 2

Step 2. GA44+alpha-ketoglutarate+O2->GA19+succinate+CO2
Inputs: GA44 + O2 + 2OG
Outputs: GA19 + CO2 + SUCCA
Compartment: cytosol
Catalyst: gibberellin 20-oxidase, gibberellin 2-beta-dioxygenase activity (EC 1.14.11.13)
Where:
  GA19 = gibberellin A19
Next: step 4, step 3

Step 3. GA19+O2+alpha-ketoglutarate->GA20+CO2+succinate
Inputs: GA19 + O2 + 2OG
Outputs: GA20 + CO2 + SUCCA
Compartment: cytosol
Where:
  GA20 = gibberellin A20

Step 4. GA19+O2+alpha-ketoglutarate->GA17+succinate+CO2
Inputs: GA19 + O2 + 2OG
Outputs: GA17 + CO2 + SUCCA
Compartment: cytosol
Catalyst: gibberellin 20-oxidase, gibberellin 2-beta-dioxygenase activity (EC 1.14.11.13)
Where:
  GA17 = gibberellin A17

Participating genes (5): Ccrd_000507, Ccrd_000986, Ccrd_010018, Ccrd_018674, Ccrd_020663